L-proline biosynthesis in Segniliparus rugosus ATCC BAA-974

Class: Amino-acid biosynthesis. Proteins placed by automatic annotation (unreviewed entries).

Sub-pathway: L-glutamate 5-semialdehyde from L-glutamate
Step 1 of 2: glutamate 5-kinase (EC 2.7.2.11). Genes: proB (HMPREF9336_01214, E5XNZ3)
  L-glutamate + ATP = L-glutamyl 5-phosphate + ADP [RHEA:14877]
Step 2 of 2: glutamate-5-semialdehyde dehydrogenase (EC 1.2.1.41). Genes: proA (HMPREF9336_00702, E5XMI2)
  L-glutamate 5-semialdehyde + phosphate + NADP(+) = L-glutamyl 5-phosphate + NADPH + H(+) [RHEA:19541]

Sub-pathway: L-proline from L-glutamate 5-semialdehyde
Step 1 of 1: pyrroline-5-carboxylate reductase (EC 1.5.1.2). Genes: proC (HMPREF9336_01370, E5XPF9)
  L-proline + NADP(+) = (S)-1-pyrroline-5-carboxylate + NADPH + 2 H(+) [RHEA:14109]
  L-proline + NAD(+) = (S)-1-pyrroline-5-carboxylate + NADH + 2 H(+) [RHEA:14105]
